Phytohormone action > ethylene > perception and signal transduction > receptor regulatory factor (RTE/RTH)
Lolium perenne, MapMan bin assignment (PLAZA 5.0)

Identifier: 11.5.2.2
Parent bin: Phytohormone action > ethylene > perception and signal transduction

Genes assigned to this bin (2):
- V3.Lp_chr3_0G15746
- V3.Lp_chr4_0G3620
